# Pentose phosphate pathway - Rosistilla oblonga
KEGG pathway rol00030
Organism: Rosistilla oblonga (Prokaryotes > Bacteria > Planctomycetota > Rosistilla)
Genes are placed on KEGG's reference pathway by orthology. The organism may not use every step.
Class: Metabolism > Carbohydrate metabolism

The pentose phosphate pathway is a process of glucose turnover that produces NADPH as reducing equivalents and pentoses as essential parts of nucleotides. There are two different phases in the pathway. One is irreversible oxidative phase in which glucose-6P is converted to ribulose-5P by oxidative decarboxylation, and NADPH is generated. The other is reversible non-oxidative phase in which phosphorylated sugars are interconverted to generate xylulose-5P, ribulose-5P, and ribose-5P. Phosphoribosyl pyrophosphate (PRPP) formed from ribose-5P is an activated compound used in the biosynthesis of histidine and purine/pyrimidine nucleotides. This pathway map also shows the Entner-Doudoroff pathway where 6-P-gluconate is dehydrated and then cleaved into pyruvate and glyceraldehyde-3P.

## Pentose phosphate pathway (Pentose phosphate cycle) (module M00004, complete in this genome)
1. beta-D-Glucose 6-phosphate => D-Glucono-1,5-lactone 6-phosphate. beta-D-Glucose 6-phosphate + NADP+ <=> D-Glucono-1,5-lactone 6-phosphate + NADPH + H+ (R02736, EC 1.1.1.363, 1.1.1.49). Catalysed by glucose-6-phosphate 1-dehydrogenase: zwf (CA51_17800). Alternatively: beta-D-Glucose 6-phosphate + NAD+ <=> D-Glucono-1,5-lactone 6-phosphate + NADH + H+ (R10907, EC 1.1.1.363). Catalysed by glucose-6-phosphate 1-dehydrogenase: zwf.
2. D-Glucono-1,5-lactone 6-phosphate => 6-Phospho-D-gluconate. D-Glucono-1,5-lactone 6-phosphate + H2O <=> 6-Phospho-D-gluconate (R02035, EC 3.1.1.31). Catalysed by 6-phosphogluconolactonase: pgl_1 (CA51_17100); 6-phosphogluconolactonase: pgl_2 (CA51_26550), pgl_3 (CA51_27510), pgl_4 (CA51_28040).
3. 6-Phospho-D-gluconate => D-Ribulose 5-phosphate. 6-Phospho-D-gluconate + NADP+ <=> D-Ribulose 5-phosphate + CO2 + NADPH + H+ (R01528, EC 1.1.1.44). Catalysed by 6-phosphogluconate dehydrogenase: gndA (CA51_27970). Alternatively: 6-Phospho-D-gluconate + NAD+ <=> D-Ribulose 5-phosphate + CO2 + NADH + H+ (R10221, EC 1.1.1.343). Catalysed by 6-phosphogluconate dehydrogenase: gndA.
4. D-Ribulose 5-phosphate <=> D-Xylulose 5-phosphate (R01529, EC 5.1.3.1). Catalysed by ribulose-phosphate 3-epimerase: rpe_1 (CA51_25920), rpe_2 (CA51_48880).
5. From the product of step 3: D-Ribulose 5-phosphate <=> D-Ribose 5-phosphate. D-Ribose 5-phosphate <=> D-Ribulose 5-phosphate (R01056, EC 5.3.1.6). Catalysed by ribose 5-phosphate isomerase B: ywlF_1 (CA51_17540), ywlF_2 (CA51_48160).
6. D-Ribose 5-phosphate + D-Xylulose 5-phosphate <=> Sedoheptulose 7-phosphate + D-Glyceraldehyde 3-phosphate. Sedoheptulose 7-phosphate + D-Glyceraldehyde 3-phosphate <=> D-Ribose 5-phosphate + D-Xylulose 5-phosphate (R01641, EC 2.2.1.1). Catalysed by transketolase: tkt_1 (CA51_25780), tkt_2 (CA51_32040).
7. Sedoheptulose 7-phosphate + D-Glyceraldehyde 3-phosphate <=> D-Erythrose 4-phosphate + D-Fructose 6-phosphate (R08575, EC 2.2.1.2). Catalysed by transaldolase: tal_2 (CA51_25800), tal_3 (CA51_44840).
8. D-Erythrose 4-phosphate + D-Xylulose 5-phosphate <=> D-Fructose 6-phosphate + D-Glyceraldehyde 3-phosphate. D-Fructose 6-phosphate + D-Glyceraldehyde 3-phosphate <=> D-Erythrose 4-phosphate + D-Xylulose 5-phosphate (R01067, EC 2.2.1.1). Catalysed by transketolase: tkt_1, tkt_2.
9. D-Fructose 6-phosphate <=> alpha-D-Glucose 6-phosphate. alpha-D-Glucose 6-phosphate <=> D-Fructose 6-phosphate (R13199, EC 5.3.1.9). Catalysed by glucose-6-phosphate isomerase: pgi_1 (CA51_00810), pgi_2 (CA51_28500).
10. alpha-D-Glucose 6-phosphate <=> beta-D-Glucose 6-phosphate (R02739, EC 5.3.1.9). Catalysed by glucose-6-phosphate isomerase: pgi_1, pgi_2.

## Formaldehyde assimilation, ribulose monophosphate pathway (module M00345, partly present)
1. D-Ribulose 5-phosphate + Formaldehyde <=> D-arabino-Hex-3-ulose 6-phosphate (R05338, EC 4.1.2.43). Catalysed by 3-hexulose-6-phosphate synthase: hxlA (CA51_14720).
2. D-arabino-Hex-3-ulose 6-phosphate <=> D-Fructose 6-phosphate. Reaction R05339. No gene is listed for this step.
3. D-Fructose 6-phosphate => D-Fructose 1,6-bisphosphate. ATP + D-Fructose 6-phosphate <=> ADP + D-Fructose 1,6-bisphosphate (R00756, EC 2.7.1.11). Catalysed by ATP-dependent phosphofructokinase / diphosphate-dependent phosphofructokinase: pfkA (CA51_07690), pfp (CA51_28740).
4. D-Fructose 1,6-bisphosphate <=> D-Glyceraldehyde 3-phosphate. D-Fructose 1,6-bisphosphate <=> Glycerone phosphate + D-Glyceraldehyde 3-phosphate (R01068, EC 4.1.2.13). Catalysed by fructose-bisphosphate aldolase, class II: fbaA (CA51_27320).

## Further reactions
  2-Dehydro-3-deoxy-6-phospho-D-gluconate <=> D-Glyceraldehyde 3-phosphate + Pyruvate (R05605, EC 4.1.2.14). Catalysed by 2-dehydro-3-deoxyphosphogluconate aldolase / (4S)-4-hydroxy-2-oxoglutarate aldolase: eda (CA51_35880).
  D-Ribose 5-phosphate <=> 5-Phospho-alpha-D-ribose 1-diphosphate. ATP + D-Ribose 5-phosphate <=> AMP + 5-Phospho-alpha-D-ribose 1-diphosphate (R01049, EC 2.7.6.1). Catalysed by ribose-phosphate pyrophosphokinase: prs (CA51_46100).
  2-Dehydro-3-deoxy-D-gluconate => 2-Dehydro-3-deoxy-6-phospho-D-gluconate. ATP + 2-Dehydro-3-deoxy-D-gluconate <=> ADP + 2-Dehydro-3-deoxy-6-phospho-D-gluconate (R01541, EC 2.7.1.45). Catalysed by 2-dehydro-3-deoxygluconokinase: kdgK_1 (CA51_32860), kdgK_2 (CA51_35870).
  D-Fructose 6-phosphate <=> D-Fructose 1,6-bisphosphate. Diphosphate + D-Fructose 6-phosphate <=> Orthophosphate + D-Fructose 1,6-bisphosphate (R00764, EC 2.7.1.90). Catalysed by ATP-dependent phosphofructokinase / diphosphate-dependent phosphofructokinase: pfkA, pfp.
  alpha-D-Glucose 6-phosphate <=> beta-D-Fructose 6-phosphate (R02740, EC 5.3.1.9). Catalysed by glucose-6-phosphate isomerase: pgi_1, pgi_2.
  D-Glycerate => 2-Phospho-D-glycerate. D-Glycerate + ATP <=> 2-Phospho-D-glycerate + ADP (R08572, EC 2.7.1.165). Catalysed by glycerate 2-kinase: ttuD (CA51_16540).
  D-Glucono-1,5-lactone => D-Gluconic acid. D-Glucono-1,5-lactone + H2O <=> D-Gluconic acid (R01519, EC 3.1.1.17). Catalysed by gluconolactonase: gnl_1 (CA51_28540), gnl_2 (CA51_31480), gnl_3 (CA51_47920).
  D-Ribose <=> D-Ribose 5-phosphate. ATP + D-Ribose <=> ADP + D-Ribose 5-phosphate (R01051, EC 2.7.1.15). Catalysed by ribokinase: rbsK (CA51_52000).
  alpha-D-Ribose 1-phosphate <=> D-Ribose 5-phosphate (R01057, EC 5.4.2.2). Catalysed by phosphoglucomutase: pgcA (CA51_15720).
  beta-D-Glucose <=> D-Glucono-1,5-lactone. beta-D-Glucose + NAD+ <=> D-Glucono-1,5-lactone + NADH + H+ (R01520, EC 1.1.1.47). Catalysed by glucose 1-dehydrogenase: fabG_6 (CA51_37280), ycdF (CA51_50550).
  beta-D-Glucose <=> D-Glucono-1,5-lactone. beta-D-Glucose + NADP+ <=> D-Glucono-1,5-lactone + NADPH + H+ (R01521, EC 1.1.1.47). Catalysed by glucose 1-dehydrogenase: fabG_6, ycdF.
  2-Deoxy-D-ribose 5-phosphate <=> D-Glyceraldehyde 3-phosphate. 2-Deoxy-D-ribose 5-phosphate <=> D-Glyceraldehyde 3-phosphate + Acetaldehyde (R01066, EC 4.1.2.4). Catalysed by deoxyribose-phosphate aldolase: deoC2 (CA51_30710).
  Deoxyribose <=> 2-Deoxy-D-ribose 5-phosphate. 2-Deoxy-D-ribose 5-phosphate + ADP <=> Deoxyribose + ATP (R02750, EC 2.7.1.15). Catalysed by ribokinase: rbsK.
  D-Glucose => D-Glucono-1,5-lactone. D-Glucose + Ubiquinone <=> D-Glucono-1,5-lactone + Ubiquinol (R06620, EC 1.1.5.2). Catalysed by quinoprotein glucose dehydrogenase: CA51_22860, gdhB_2 (CA51_32590).

## Other genes on the map
  adhT (CA51_32620): Alcohol dehydrogenase [K22969; EC 1.1.1.47]

## Modules complete in this genome
  Pentose phosphate pathway (Pentose phosphate cycle) (M00004)
  PRPP biosynthesis, ribose-5P => PRPP (M00005)
  Pentose phosphate pathway, oxidative phase, glucose-6P => ribulose-5P (M00006)
  Pentose phosphate pathway, non-oxidative phase, fructose-6P => ribose-5P (M00007)
